Cysteine biosynthesis in Halovenus salina JCM 30072

Genome GCF_026410925.1 (Euryarchaeota); 5 of 8 orthologous groups present.

- MET3, Sulfate adenylyltransferase small subunit (COG2046; EC 2.7.7.4): OSC37_RS03180 (WP_267163158.1, 391 aa)
  sulfate + ATP + H(+) = adenosine 5'-phosphosulfate + diphosphate
- CysC, Adenylylsulfate kinase (COG0529; EC 2.7.1.25): OSC37_RS03185 (WP_267163159.1, 206 aa)
  adenosine 5'-phosphosulfate + ATP = 3'-phosphoadenylyl sulfate + ADP + H(+)
- CysH, Phosphoadenylyl sulfate (PAPS) reductase (COG0175; EC 1.8.4.8): OSC37_RS01510 (WP_267162840.1, 323 aa)
  [thioredoxin]-disulfide + sulfite + adenosine 3',5'-bisphosphate + 2 H(+) = [thioredoxin]-dithiol + 3'-phosphoadenylyl sulfate
- CysI, Sulfite reductase beta subunit (hemoprotein) (COG0155; EC 1.8.1.2): OSC37_RS01535 (WP_267162845.1, 591 aa)
  hydrogen sulfide + 3 NADP(+) + 3 H2O = sulfite + 3 NADPH + 4 H(+)
- CysK, Cysteine synthase (COG0031; EC 2.5.1.47): OSC37_RS00520 (WP_267162652.1, 327 aa), OSC37_RS16050 (WP_267162441.1, 302 aa)
  O-acetyl-L-serine + hydrogen sulfide = L-cysteine + acetate
Not found in this genome: CysN (COG2895), CysJ (COG0369), CysE (COG1045)
